Pathway: Monobactam biosynthesis - Streptococcus urinalis
KEGG pathway surn00261
Organism: Streptococcus urinalis (Prokaryotes > Bacteria > Bacilli > Streptococcus)
Projected from a reference pathway through KEGG orthologs, so not all of it need apply to this organism.
Class: Metabolism > Biosynthesis of other secondary metabolites

Monobactams are beta-lactam antibiotics containing a monocyclic beta-lactam nucleus, which is structurally different from penicillin and cephalosporin core structures with another fused ring. This diagram shows biosynthesis of nocardicin A, a naturally occurring monobactam, via the pentapeptide formed by condensation of L-4-hydroxyphenylglycine (L-pHPG), L-arginine and L-serine. Other naturally occurring monobactams are also shown but the biosynthetic pathway is not yet fully characterized. Sulfazecin and other 3-aminomonobactamic acid derivatives are derived from serine or threonine, and tabtoxinine-beta-lactam is a phytotoxin. Aztreonam, a synthetic monobactam originally isolated as SQ 26,180 from Chromobacterium violaceum, is the first clinically used monobactam.

Reactions:
L-Aspartate => 4-Phospho-L-aspartate. ATP + L-Aspartate <=> ADP + 4-Phospho-L-aspartate (R00480, EC 2.7.2.4). Catalysed by aspartate kinase: thrA (NCTC13766_01809).
Pyruvate + L-Aspartate 4-semialdehyde => (2S,4S)-4-Hydroxy-2,3,4,5-tetrahydrodipicolinate. L-Aspartate 4-semialdehyde + Pyruvate <=> (2S,4S)-4-Hydroxy-2,3,4,5-tetrahydrodipicolinate + H2O (R10147, EC 4.3.3.7). Catalysed by 4-hydroxy-tetrahydrodipicolinate synthase: dapA1 (NCTC13766_01193).
(2S,4S)-4-Hydroxy-2,3,4,5-tetrahydrodipicolinate => 2,3,4,5-Tetrahydrodipicolinate. 2,3,4,5-Tetrahydrodipicolinate + NAD+ + H2O <=> (2S,4S)-4-Hydroxy-2,3,4,5-tetrahydrodipicolinate + NADH + H+ (R04198, EC 1.17.1.8). Catalysed by 4-hydroxy-tetrahydrodipicolinate reductase: dapB (NCTC13766_00961).
(2S,4S)-4-Hydroxy-2,3,4,5-tetrahydrodipicolinate => 2,3,4,5-Tetrahydrodipicolinate. 2,3,4,5-Tetrahydrodipicolinate + NADP+ + H2O <=> (2S,4S)-4-Hydroxy-2,3,4,5-tetrahydrodipicolinate + NADPH + H+ (R04199, EC 1.17.1.8). Catalysed by 4-hydroxy-tetrahydrodipicolinate reductase: dapB.

Other genes on the map:
asd (NCTC13766_01194): aspartate-semialdehyde dehydrogenase [K00133; EC 1.2.1.11]
